CMP-3-deoxy-D-manno-octulosonate biosynthesis in Tenacibaculum gallaicum

Class: Nucleotide-sugar biosynthesis. Proteins placed by automatic annotation (unreviewed entries).

Sub-pathway: CMP-3-deoxy-D-manno-octulosonate from 3-deoxy-D-manno-octulosonate and CTP
Step 1 of 1: 3-deoxy-manno-octulosonate cytidylyltransferase (EC 2.7.7.38). Genes: kdsB (C7448_10394, A0A3E0I0X5)
  3-deoxy-alpha-D-manno-oct-2-ulosonate + CTP = CMP-3-deoxy-beta-D-manno-octulosonate + diphosphate [RHEA:23448]
